Organism: Enemella evansiae. Proteins placed by automatic annotation (unreviewed entries).

Member: enoyl-[acyl-carrier-protein] reductase (NADH) (EC 1.3.1.9). Genes: CGZ94_08335 (A0A255GGN3)
  a 2,3-saturated acyl-[ACP] + NAD(+) = a (2E)-enoyl-[ACP] + NADH + H(+) [RHEA:10240]

Pathway: mycolic acid biosynthesis (lipid metabolism) in Enemella evansiae.
